One subsystem of EMBL GEMs Lactobacillus spicheri DSM 15429, a genome-scale metabolic model of Lactobacillus spicheri DSM 15429: 10 reactions and 3 genes.
The model file names no subsystems; reactions are grouped by the subsystem or pathway that their identifiers have in BiGG, VMH, KEGG or MetaCyc, so a group may be only a fragment of its pathway.

1. 3  nucleotidase  3  AMP, EC 3.1.3.6
   H2O + 3'-AMP => Adenosine + Phosphate  (cytosol)
   Genes: WP_045806249.1

2. 3  nucleotidase  3  UMP, EC 3.1.3.6
   H2O + 3'-UMP => Phosphate + Uridine  (cytosol)
   Genes: WP_045806249.1

3. 3  nucleotidase  3  cMP, EC 3.1.3.6
   H2O + 3'-cmp => Cytidine + Phosphate  (cytosol)
   Genes: WP_045806249.1

4. 3  nucleotidase  guanosine 3  phosphate, EC 3.1.3.6
   H2O + 3'-GMP => Guanosine + Phosphate  (cytosol)
   Genes: WP_045806249.1

5. Deoxycytidine kinase, EC 2.7.1.145, 2.7.1.213, 2.7.1.74
   ATP + Deoxycytidine => ADP + DCMP + H+  (cytosol)
   Genes: WP_056962889.1

6. NAD kinase  GTP, EC 2.7.1.23
   GTP + NAD+ => GDP + H+ + NADP+  (cytosol)
   Genes: WP_045808096.1

7. NAD kinase  dATP, EC 2.7.1.23
   DATP + NAD+ => DADP + H+ + NADP+  (cytosol)
   Genes: WP_045808096.1

8. NAD kinase  dGTP, EC 2.7.1.23
   DGTP + NAD+ => DGDP + H+ + NADP+  (cytosol)
   Genes: WP_045808096.1

9. NAD kinase  dCTP, EC 2.7.1.23
   DCTP + NAD+ => DCDP + H+ + NADP+  (cytosol)
   Genes: WP_045808096.1

10. NAD kinase  dTTP, EC 2.7.1.23
   DTTP + NAD+ => DTDP + H+ + NADP+  (cytosol)
   Genes: WP_045808096.1

Genes: WP_045806249.1, WP_056962889.1, WP_045808096.1

Subsystem: Nucleotides and nucleic acids